3,4-dihydroxybenzoate biosynthesis in Amycolatopsis keratiniphila

Class: Aromatic compound metabolism. Proteins placed by automatic annotation (unreviewed entries).

Sub-pathway: 3,4-dihydroxybenzoate from 3-dehydroquinate
Step 2 of 2: 3-dehydroshikimate dehydratase (EC 4.2.1.118). Genes: hppD (AORI_3514, R4SRP4)
  3-dehydroshikimate = 3,4-dihydroxybenzoate + H2O [RHEA:24848]
